alpha-Linolenic acid metabolism - Gordonia jinghuaiqii
KEGG pathway gji00592
Organism: Gordonia jinghuaiqii (Prokaryotes > Bacteria > Actinomycetota > Gordonia)
The steps and any description are KEGG's general ones. This genome's genes are matched to them by orthology.
Class: Metabolism > Lipid metabolism

## Reactions
  OPC8-CoA => trans-2-Enoyl-OPC8-CoA. OPC8-CoA + FAD <=> trans-2-Enoyl-OPC8-CoA + FADH2 (R07888, EC 1.3.3.6). Catalysed by acyl-CoA oxidase: H1R19_04540.
  3-Oxo-OPC8-CoA => OPC6-CoA. OPC6-CoA + Acetyl-CoA <=> CoA + 3-Oxo-OPC8-CoA (R07891, EC 2.3.1.16). Catalysed by acetyl-CoA acyltransferase: H1R19_02000, H1R19_05740, H1R19_06305, H1R19_07345, H1R19_18805, H1R19_18900, H1R19_19870, H1R19_19925.
  OPC6-CoA => trans-2-Enoyl-OPC6-CoA. OPC6-CoA + FAD <=> trans-2-Enoyl-OPC6-CoA + FADH2 (R07892, EC 1.3.3.6). Catalysed by acyl-CoA oxidase: H1R19_04540.
  3-Oxo-OPC6-CoA => OPC4-CoA. OPC4-CoA + Acetyl-CoA <=> CoA + 3-Oxo-OPC6-CoA (R07895, EC 2.3.1.16). Catalysed by acetyl-CoA acyltransferase: H1R19_02000, H1R19_05740, H1R19_06305, H1R19_07345, H1R19_18805, H1R19_18900, H1R19_19870, H1R19_19925.
  OPC4-CoA => trans-2-Enoyl-OPC4-CoA. OPC4-CoA + FAD <=> trans-2-Enoyl-OPC4-CoA + FADH2 (R07896, EC 1.3.3.6). Catalysed by acyl-CoA oxidase: H1R19_04540.
  3-Oxo-OPC4-CoA => (+)-7-Isojasmonic acid CoA. (+)-7-Isojasmonic acid CoA + Acetyl-CoA <=> CoA + 3-Oxo-OPC4-CoA (R07899, EC 2.3.1.16). Catalysed by acetyl-CoA acyltransferase: H1R19_02000, H1R19_05740, H1R19_06305, H1R19_07345, H1R19_18805, H1R19_18900, H1R19_19870, H1R19_19925.
